Nitrogen metabolism in Tribonema minus

Class: Energy metabolism. Proteins placed by automatic annotation (unreviewed entries).

Member: glutamate synthase (NADH) (EC 1.4.1.14). Genes: JKP88DRAFT_88612 (A0A835YLR4)
  2 L-glutamate + NAD(+) = L-glutamine + 2-oxoglutarate + NADH + H(+) [RHEA:13753]
Other members. Genes: JKP88DRAFT_270789 (A0A835YTV2)
